Organism: Enterococcus asini ATCC 700915. Proteins placed by automatic annotation (unreviewed entries).

Sub-pathway: NH(3) and pyruvate from L-alanine
Step 1 of 1: alanine dehydrogenase (EC 1.4.1.1). Genes: UAS_00392 (R2Q5U4)
  L-alanine + NAD(+) + H2O = pyruvate + NH4(+) + NADH + H(+) [RHEA:18405]

Pathway: L-alanine degradation via dehydrogenase pathway (amino-acid degradation) in Enterococcus asini ATCC 700915.
